A KEGG organism pathway
Organism: Puntigrus tetrazona (Sumatra barb) (Eukaryotes > Animals > Fishes > Cypriniformes) (part 2 of 2)
Derived from the reference map by orthology, which does not show that the pathway is active here.

## Genes
  ptprfa (122346473): protein tyrosine phosphatase receptor type Fa isoform X1 [K05695; EC 3.1.3.48]
  ptprfb (122360031): receptor-type tyrosine-protein phosphatase F isoform X1 [K05695; EC 3.1.3.48]
  ptpn6 (122360202): tyrosine-protein phosphatase non-receptor type 6 [K05697; EC 3.1.3.48]
  actn1 (122356229): actinin alpha 1/4 [K05699]
  actn4 (122358807): actinin alpha 1/4 [K05699]
  vclb (122333528): vinculin [K05700]
  vcla (122356375): vinculin [K05700]
  tjp1b (122330606): tight junction protein 1 [K05701]
  tjp1a (122348254): tight junction protein 1 [K05701]
  afdna (122325560): afadin [K05702]
  fynb (122324527): tyrosine-protein kinase Fyn [K05703; EC 2.7.10.2]
  fyna (122362363): tyrosine-protein kinase Fyn [K05703; EC 2.7.10.2]
  src (122332794): proto-oncogene tyrosine-protein kinase Src isoform X1 [K05704; EC 2.7.10.2]
  zmp:0000001082 (122355466): integrin alpha-D [K05718]
  itgb1a (122329928): integrin beta-1a isoform X1 [K05719]
  122329965: integrin beta-1-like isoform X1 [K05719]
  122359068: integrin beta-1-B-like isoform X1 [K05719]
  ptk2aa (122335189): focal adhesion kinase 1 [K05725; EC 2.7.10.2]
  ptk2ab (122360284): focal adhesion kinase 1 [K05725; EC 2.7.10.2]
  bcar1 (122362867): breast cancer anti-estrogen resistance 1 [K05726]
  122323019: C-terminal Src kinase [K05728; EC 2.7.10.4]
  csk (122330961): C-terminal Src kinase [K05728; EC 2.7.10.4]
  vav3b (122323544): LOW QUALITY PROTEIN: guanine nucleotide exchange factor VAV3b [K05730]
  122345796: p21-activated kinase 3 [K05733; EC 2.7.11.1]
  pak4 (122359070): p21-activated kinase 4 [K05734; EC 2.7.11.1]
  pak6b (122325302): p21-activated kinase 6 [K05735; EC 2.7.11.1]
  122334439: p21-activated kinase 6 [K05735; EC 2.7.11.1]
  pak5 (122324324): p21-activated kinase 5 [K05736; EC 2.7.11.1]
  git1 (122359026): G protein-coupled receptor kinase interactor 1 [K05737]
  arpc5b (122325209): actin related protein 2/3 complex, subunit 5 [K05754]
  arpc5lb (122345614): actin related protein 2/3 complex, subunit 5 [K05754]
  arpc5la (122350520): actin related protein 2/3 complex, subunit 5 [K05754]
  arpc5a (122360451): actin related protein 2/3 complex, subunit 5 [K05754]
  arpc3 (122326337): actin related protein 2/3 complex, subunit 3 [K05756]
  122326785: actin related protein 2/3 complex, subunit 3 [K05756]
  arpc1b (122333223): actin related protein 2/3 complex, subunit 1A/1B [K05757]
  zgc:86896 (122341517): actin related protein 2/3 complex, subunit 1A/1B [K05757]
  arpc1a (122341948): actin related protein 2/3 complex, subunit 1A/1B [K05757]
  arpc2 (122351586): actin related protein 2/3 complex, subunit 2 [K05758]
  pxna (122344936): paxillin [K05760]
  pxnb (122349878): paxillin [K05760]
  122347824: radixin [K05762]
  msna (122345433): moesin [K05763]
  msnb (122357387): moesin [K05763]
  lyn (122360194): tyrosine-protein kinase Lyn [K05854; EC 2.7.10.2]
  lck (122361691): tyrosine-protein kinase Lck [K05856; EC 2.7.10.2]
  plcg2 (122362774): LOW QUALITY PROTEIN: 1-phosphatidylinositol 4,5-bisphosphate phosphodiesterase gamma-2 [K05859; EC 3.1.4.11]
  prkci (122323185): protein kinase C iota type [K06069; EC 2.7.11.13]
  122326530: nectin-1-like [K06081]
  nectin1a (122326901): nectin cell adhesion molecule 1a isoform X1 [K06081]
  nectin1b (122362940): nectin cell adhesion molecule 1b isoform X1 [K06081]
  lmo7a (122351203): LIM domain only protein 7 isoform X1 [K06084]
  122327127: afadin- and alpha-actinin-binding protein-like isoform X1 [K06085]
  si:ch211-286b5.4 (122327659): afadin- and alpha-actinin-binding protein isoform X1 [K06085]
  ssx2ipa (122359847): synovial sarcoma, X breakpoint 2 interacting protein a isoform X1 [K06085]
  122356333: LOW QUALITY PROTEIN: sorbin and SH3 domain-containing protein 1 [K06086]
  f11r.2 (122344889): F11 receptor, tandem duplicate 2 [K06089]
  f11r.1 (122345204): F11 receptor, tandem duplicate 1 isoform X1 [K06089]
  pard6a (122323084): partitioning defective 6 homolog alpha [K06093]
  pard6gb (122324136): par-6 family cell polarity regulator gamma b [K06093]
  pard6b (122328930): partitioning defective 6 homolog beta isoform X1 [K06093]
  122361095: partitioning defective 6 homolog gamma-like [K06093]
  si:dkey-92j12.5 (122348139): multiple PDZ domain protein [K06095]
  122348703: multiple PDZ domain protein [K06095]
  122349970: tight junction protein 2 [K06098]
  tjp2a (122352725): tight junction protein 2 [K06098]
  caskb (122334343): calcium\/calmodulin-dependent serine protein kinase b isoform X1 [K06103; EC 2.7.11.1]
  122351999: peripheral plasma membrane protein CASK-like isoform X1 [K06103; EC 2.7.11.1]
  sptan1 (122326527): spectrin alpha, non-erythrocytic (fodrin) [K06114]
  sptbn4a (122345656): spectrin beta, non-erythrocytic 1/4/5 [K06115]
  sptbn1 (122353836): spectrin beta, non-erythrocytic 1/4/5 [K06115]
  sptbn5 (122362093): spectrin beta, non-erythrocytic 1/4/5 [K06115]
  122362968: spectrin beta, non-erythrocytic 1/4/5 [K06115]
  pdpk1b (122329752): 3-phosphoinositide-dependent protein kinase 1 [K06276; EC 2.7.11.1]
  pdpk1a (122341500): 3-phosphoinositide-dependent protein kinase 1a isoform X1 [K06276; EC 2.7.11.1]
  si:ch211-132g1.1 (122351619): T-cell surface antigen CD2 [K06449]
  si:ch211-132g1.6 (122351628): uncharacterized protein si:ch211-132g1.6 isoform X1 [K06449]
  122351922: T-cell surface antigen CD2-like [K06449]
  122351925: hepatocyte cell adhesion molecule-like [K06449]
  122332632: integrin alpha-M-like [K06461]
  122333369: integrin alpha-X-like isoform X1 [K06461]
  122333411: integrin alpha-X-like [K06461]
  itgb2 (122351795): integrin beta-2 [K06464]
  122348303: uncharacterized protein LOC122348303 [K06470]
  itga4 (122351528): integrin alpha-4 [K06483]
  itga5 (122328972): integrin alpha-5 [K06484]
  122333678: integrin alpha-5-like [K06484]
  122326101: LOW QUALITY PROTEIN: neural cell adhesion molecule 1-like [K06491]
  122342059: neural cell adhesion molecule 2-like [K06491]
  ncam2a (122349904): neural cell adhesion molecule 2 isoform X1 [K06491]
  ncam2b (122351152): neural cell adhesion molecule 2 isoform X1 [K06491]
  ncam1b (122359096): LOW QUALITY PROTEIN: neural cell adhesion molecule 1b [K06491]
  itgb3a (122337111): integrin beta-3a isoform X1 [K06493]
  itgb3b (122355718): integrin beta-3b [K06493]
  si:cabz01074946.1 (122349028): uncharacterized protein si:cabz01074946.1 [K06511]
  pvrl2l (122343299): PVR cell adhesion molecule related 2 like isoform X1 [K06531]
  si:ch73-22o12.1 (122360945): poliovirus receptor homolog isoform X1 [K06531]
  l1cama (122328553): LOW QUALITY PROTEIN: neural cell adhesion molecule L1.2 [K06550]
  cd226 (122329894): CD226 antigen isoform X1 [K06567]
  nectin3b (122326808): nectin-3-like protein isoform X1 [K06592]
  122351330: nectin-3-like isoform X1 [K06592]
  si:ch211-222f23.6 (122351339): nectin-3 [K06592]
  nectin3a (122358354): nectin-3-like protein [K06592]
  nectin4a (122348349): poliovirus receptor-related 4 [K06593]
  nectin4b (122359744): poliovirus receptor-related 4 [K06593]
  abl1 (122342963): abelson tyrosine-protein kinase 1 [K06619; EC 2.7.10.2]
  nrp1a (122329734): neuropilin-1a isoform X1 [K06724]
  122362210: neuropilin-1a-like [K06724]
  jam2a (122350909): junctional adhesion molecule 2A isoform X1 [K06735]
  122351291: junctional adhesion molecule 2A-like [K06735]
  jam2b (122351329): junctional adhesion molecule 2b [K06735]
  cdh2 (122324908): cadherin-2 [K06736]
  122325476: cadherin-2-like [K06736]
  zmp:0000000625 (122332452): cadherin-2 [K06736]
  robo1 (122359010): roundabout, axon guidance receptor 1 [K06753]
  robo2 (122359000): roundabout, axon guidance receptor 2 [K06754]
  robo3 (122352992): roundabout, axon guidance receptor 3 [K06755]
  zgc:77784 (122359257): roundabout, axon guidance receptor 3 [K06755]
  nrcamb (122330710): neuronal cell adhesion molecule [K06756]
  nrcama (122342811): neuronal cell adhesion molecule [K06756]
  nfascb (122328360): neurofascin [K06757]
  nfasca (122353905): neurofascin [K06757]
  cntn1a (122331114): contactin 1 [K06759]
  cntn1b (122342425): contactin 1 [K06759]
  cntn2 (122354582): contactin 2 [K06760]
  dcc (122345123): deleted in colorectal carcinoma [K06765]
  mpz (122362309): myelin protein zero [K06770]
  122348860: sialic acid-binding Ig-like lectin 5 [K06771]
  mag (122358572): myelin-associated glycoprotein isoform X1 [K06771]
  ptprsa (122327061): receptor-type tyrosine-protein phosphatase S [K06778; EC 3.1.3.48]
  ptprsb (122361874): receptor-type tyrosine-protein phosphatase S [K06778; EC 3.1.3.48]
  cadm3 (122324866): cell adhesion molecule 3 [K06780]
  cadm1a (122326702): cell adhesion molecule 1 [K06781]
  cadm1b (122359105): cell adhesion molecule 1 [K06781]
  cadm2a (122352892): cell adhesion molecule 2 [K06782]
  cadm2b (122359147): cell adhesion molecule 2 [K06782]
  cadm4 (122360480): cell adhesion molecule 4 [K06783]
  robo4 (122353152): roundabout, axon guidance receptor 4 [K06784]
  jam3b (122326754): junctional adhesion molecule 3 [K06785]
  jam3a (122358415): junctional adhesion molecule 3 [K06785]
  igsf5a (122331750): junctional adhesion molecule 4 [K06786]
  esama (122352801): endothelial cell adhesion molecule [K06787]
  esamb (122359211): endothelial cell adhesion molecule [K06787]
  vsig8b (122351048): coxsackievirus and adenovirus receptor [K06788]
  cxadr (122352786): coxsackievirus and adenovirus receptor [K06788]
  vsig8a (122352834): coxsackievirus and adenovirus receptor [K06788]
  clmpa (122352508): adipocyte-specific adhesion molecule [K06789]
  clmpb (122363079): adipocyte-specific adhesion molecule [K06789]
  nrp2a (122345921): neuropilin 2 [K06819]
  nrp2b (122351594): neuropilin 2 [K06819]
  122328577: plexin A [K06820]
  plxna2 (122328973): plexin A [K06820]
  plxna4 (122342894): plexin A [K06820]
  plxna1b (122346487): plexin A [K06820]
  plxna3 (122350857): plexin A [K06820]
  slit1b (122327068): slit 1 [K06838]
  slit1a (122356428): slit 1 [K06838]
  slit2 (122351334): slit 2 [K06839]
  ntn2 (122329675): netrin 1 [K06843]
  122341366: netrin 1 [K06843]
  ntn1b (122342040): netrin 1 [K06843]
  ntn1a (122346896): netrin 1 [K06843]
  foxo1b (122352722): forkhead box protein O1-B [K07201]
  122358542: forkhead box protein O1-A isoform X1 [K07201]
  122361052: forkhead box protein O1-B-like [K07201]
  ptpn11b (122328740): tyrosine-protein phosphatase non-receptor type 11b isoform X1 [K07293; EC 3.1.3.48]
  ptpn11a (122333836): tyrosine-protein phosphatase non-receptor type 11 [K07293; EC 3.1.3.48]
  lcp2a (122326916): lymphocyte cytosolic protein 2 [K07361]
  lcp2b (122357166): lymphocyte cytosolic protein 2 [K07361]
  nck1a (122328929): NCK adaptor protein 1 [K07365]
  nck1b (122329887): NCK adaptor protein 1 [K07365]
  122328643: tubulin alpha-1A chain [K07374]
  122328644: tubulin alpha-1B chain [K07374]
  122328645: tubulin alpha-1C chain-like isoform X1 [K07374]
  tuba7l (122333754): tubulin, alpha 7 like [K07374]
  tuba8l2 (122345986): tubulin, alpha 8 like 2 [K07374]
  tuba8l4 (122347343): tubulin, alpha 8 like 4 [K07374]
  tuba5 (122350646): tubulin alpha 5 [K07374]
  tuba8l3 (122351230): tubulin, alpha 8 like 3 [K07374]
  122352131: tubulin alpha-1D chain-like isoform X1 [K07374]
  122354125: tubulin alpha-1A chain-like [K07374]
  tuba4l (122357121): LOW QUALITY PROTEIN: tubulin, alpha 4 like [K07374]
  tubb6 (122329443): tubulin, beta 6 class V [K07375]
  tubb4bl (122341484): tubulin beta-4B chain [K07375]
  tubb4ba (122346203): beta-tubulin family protein [K07375]
  tubb1 (122346691): tubulin beta-1 chain [K07375]
  tubb2b (122350461): tubulin beta-2b chain [K07375]
  tubb4bb (122358262): tubulin beta-4b chain [K07375]
  tubb2 (122359894): tubulin beta-2A chain [K07375]
  tubb5 (122361062): tubulin beta-5 chain isoform X1 [K07375]
  nlgn4xb (122333036): neuroligin [K07378]
  nlgn3b (122345414): neuroligin [K07378]
  nlgn2a (122348479): neuroligin [K07378]
  nlgn4xa (122352391): neuroligin [K07378]
  nlgn2b (122352994): neuroligin [K07378]
  nlgn1 (122354590): neuroligin [K07378]
  nlgn3a (122357925): neuroligin [K07378]
  122358230: neuroligin [K07378]
  cntnap1 (122342086): contactin associated protein 1 [K07379]
  cntnap2a (122330140): contactin associated protein-like 2 [K07380]
  cntnap2b (122362847): contactin associated protein-like 2 [K07380]
  unc5da (122326944): netrin receptor unc-5 [K07521]
  unc5cb (122333882): netrin receptor unc-5 [K07521]
  unc5db (122345578): netrin receptor unc-5 [K07521]
  unc5ca (122345966): netrin receptor unc-5 [K07521]
  unc5b (122357041): netrin receptor unc-5 [K07521]
  unc5a (122357720): netrin receptor unc-5 [K07521]
  lrrc4ca (122331177): netrin-G1 ligand [K07523]
  lrrc4cb (122347851): netrin-G1 ligand [K07523]
  arhgap4b (122328743): SLIT-ROBO Rho GTPase activating protein [K07526]
  srgap1b (122343320): SLIT-ROBO Rho GTPase activating protein [K07526]
  srgap3 (122346809): SLIT-ROBO Rho GTPase activating protein [K07526]
  srgap2 (122354049): SLIT-ROBO Rho GTPase activating protein [K07526]
  122362807: SLIT-ROBO Rho GTPase activating protein [K07526]
  srgap1a (122362913): SLIT-ROBO Rho GTPase activating protein [K07526]
  rap1b (122343501): ras-related protein Rap-1b [K07836]
  arf6a (122325224): ADP-ribosylation factor 6 [K07941]
  arf6b (122361627): ADP-ribosylation factor 6 [K07941]
  si:ch73-264p11.1 (122329507): SH2 domain-containing protein 1B [K07989]
  sh2d1aa (122344992): SH2 domain-containing protein 1A [K07990]
  122345277: SH2 domain-containing protein 1A [K07990]
  sh2d1ab (122357393): SH2 domain-containing protein 1A [K07990]
  rapgef2a (122342281): rap guanine nucleotide exchange factor 2 isoform X1 [K08018]
  rapgef2b (122357604): LOW QUALITY PROTEIN: rap guanine nucleotide exchange factor 2 [K08018]
  122326357: Rap guanine nucleotide exchange factor 6 [K08020]
  ptprz1a (122331144): receptor-type tyrosine-protein phosphatase zeta [K08114; EC 3.1.3.48]
  ptprz1b (122342753): receptor-type tyrosine-protein phosphatase zeta [K08114; EC 3.1.3.48]
  trioa (122323605): triple functional domain protein [K08810; EC 2.7.11.1]
  triob (122360770): triple functional domain protein [K08810; EC 2.7.11.1]
  ank2a (122342643): ankyrin-2 [K09255]
  ank2b (122347997): ankyrin-2 [K09255]
  ank3b (122355399): ankyrin-3 [K09259]
  122355862: ankyrin-3 [K09259]
  ank3a (122361514): ankyrin-3 [K09259]
  122341490: myosin heavy chain 9/10/11/14 [K10352]
  myh11a (122346540): myosin heavy chain 9/10/11/14 [K10352]
  myh10 (122346735): myosin heavy chain 9/10/11/14 [K10352]
  myh9a (122346736): myosin heavy chain 9/10/11/14 [K10352]
  dynll2b (122326174): dynein, light chain, LC8-type 2b [K10418]
  122350053: dynein light chain 1, cytoplasmic-like [K10418]
  122350758: dynein light chain 1, cytoplasmic-like [K10418]
  dynll2a (122358958): dynein, light chain, LC8-type 2a [K10418]
  map2 (122351428): microtubule-associated protein 2 [K10430]
  zgc:153867 (122328746): myosin light chain 6 [K12751]
  myl6 (122347115): myosin light chain 6 [K12751]
  myl9a (122332716): myosin regulatory light chain 9 [K12755]
  myl9b (122346945): myosin regulatory light chain 9 [K12755]
  myl12.2 (122324263): myosin regulatory light chain 12 [K12757]
  myl12.1 (122349341): myosin regulatory light chain 12 [K12757]
  122324770: CD2-associated protein [K13738]
  dok1a (122345072): docking protein 1 [K14752]
  122348102: docking protein 1 [K14752]
  dok1b (122349597): docking protein 1 [K14752]
  rims1b (122343382): regulating synaptic membrane exocytosis protein 1 [K15291]
  122356515: regulating synaptic membrane exocytosis protein 1 [K15291]
  erc1a (122331241): ELKS/RAB6-interacting/CAST family member 1 [K16072]
  erc1b (122342455): ELKS/RAB6-interacting/CAST family member 1 [K16072]
  122347531: ELKS/RAB6-interacting/CAST family member 1 [K16072]
  lrfn5b (122325343): leucine-rich repeat and fibronectin type-III domain-containing protein 5 [K16358]
  lrfn5a (122361463): leucine-rich repeat and fibronectin type-III domain-containing protein 5 [K16358]
  lrrc4bb (122329671): netrin-G3 ligand [K16360]
  lrrc4ba (122333692): netrin-G3 ligand [K16360]
  122352703: cytotoxic and regulatory T-cell molecule isoform X1 [K16361]
  gldn (122362495): gliomedin [K16364]
  iqgap1 (122349753): Ras GTPase-activating-like protein IQGAP1 [K16848]
  actr2b (122334006): actin-related protein 2 [K17260]
  actr2a (122343089): actin-related protein 2 [K17260]
  zgc:101810 (122349316): actin-related protein 2 [K17260]
  122359849: myelin basic protein-like [K17269]
  122342646: protein kinase C delta type-like [K18052; EC 2.7.11.13]
  prkcq (122343230): protein kinase C theta type isoform X1 [K18052; EC 2.7.11.13]
  nphs2 (122327112): podocin [K18268]
  actr3b (122329985): actin-related protein 3 [K18584]
  actr3 (122334311): actin-related protein 3 [K18584]
  pmp22a (122342187): peripheral myelin protein 22 [K19289]
  pmp22b (122355492): peripheral myelin protein 22 [K19289]
  prkcbb (122337000): protein kinase C beta type isoform X1 [K19662; EC 2.7.11.13]
  prkcba (122346931): protein kinase C, beta a isoform X1 [K19662; EC 2.7.11.13]
  mtss1la (122322952): metastasis suppressor protein 1 [K20128]
  mtss1 (122347105): metastasis suppressor protein 1 [K20128]
  mtss2b (122348689): metastasis suppressor protein 1 [K20128]
  122351016: docking protein 2 [K20234]
  grip2b (122327238): glutamate receptor-interacting protein [K20251]
  grip1 (122342720): glutamate receptor-interacting protein [K20251]
  grip2a (122350129): glutamate receptor-interacting protein [K20251]
  122339380: CASK-interacting protein [K21952]
  caskin1 (122342006): CASK-interacting protein [K21952]
  si:dkeyp-9d4.3 (122346718): CASK-interacting protein [K21952]
  caskin2a (122355239): CASK-interacting protein [K21952]
  wasla (122330575): neural Wiskott-Aldrich syndrome protein [K23612]
  waslb (122343318): neural Wiskott-Aldrich syndrome protein [K23612]
  122343420: neural Wiskott-Aldrich syndrome protein [K23612]
  sptbn2 (122346121): spectrin beta, non-erythrocytic 2 [K23932]
  epb41l2 (122324499): band 4.1-like protein 1/2/3 [K23961]
  si:dkey-178k16.1 (122328949): band 4.1-like protein 1/2/3 [K23961]
  epb41l3a (122329944): band 4.1-like protein 1/2/3 [K23961]
  122354128: band 4.1-like protein 1/2/3 [K23961]
  epb41l3b (122359947): band 4.1-like protein 1/2/3 [K23961]
  mpp3a (122342146): MAGUK p55 subfamily member 3 [K24049]
  mpp3b (122355838): MAGUK p55 subfamily member 3 [K24049]
  nphs1 (122359595): nephrin [K24496]
  122352357: SLIT and NTRK-like protein 1 [K25832]
  slitrk2 (122357261): SLIT and NTRK-like protein 2 [K25833]
  slitrk3a (122323222): SLIT and NTRK-like protein 3 [K25834]
  slitrk3b (122355780): SLIT and NTRK-like protein 3 [K25834]
  slitrk5b (122333084): SLIT and NTRK-like protein 5 [K25836]
  slitrk5 (122353624): SLIT and NTRK-like protein 5 [K25836]
  slitrk6 (122353363): SLIT and NTRK-like protein 6 [K25837]
  kirrel3b (122323020): Kirrel/Neph family protein [K25874]
  kirrel1b (122324135): Kirrel/Neph family protein [K25874]
  kirrel3a (122331756): Kirrel/Neph family protein [K25874]
  kirrel1a (122349622): Kirrel/Neph family protein [K25874]
  kirrel2 (122358863): Kirrel/Neph family protein [K25874]
  122335804: liprin-alpha [K26226]
  ppfia3 (122341640): liprin-alpha [K26226]
  122342860: liprin-alpha [K26226]
  ppfia2 (122343262): liprin-alpha [K26226]
  ppfia4 (122354116): liprin-alpha [K26226]
  pals2b (122323809): MAGUK p55 subfamily member 6 [K28619]
  pals2a (122360900): MAGUK p55 subfamily member 6 [K28619]

The pathway described above: IgSF CAM signaling - Puntigrus tetrazona (Sumatra barb)
KEGG pathway ptet04517
